Organism: Hylia prasina. Proteins placed by automatic annotation (unreviewed entries).

Member: glutathione gamma-glutamate hydrolase (EC 3.4.19.13); gamma-glutamyltransferase (EC 2.3.2.2); leukotriene-C4 hydrolase (EC 3.4.19.14). Genes: Ggt5 (HYLPRA_R04563, A0A7K5WRL7)
  glutathione + H2O = L-cysteinylglycine + L-glutamate [RHEA:28807]
  an N-terminal (5-L-glutamyl)-[peptide] + an alpha-amino acid = 5-L-glutamyl amino acid + an N-terminal L-alpha-aminoacyl-[peptide] [RHEA:23904]
  an S-substituted glutathione + H2O = an S-substituted L-cysteinylglycine + L-glutamate [RHEA:59468]
  leukotriene C4 + H2O = leukotriene D4 + L-glutamate [RHEA:31563]
  S-[(2E,6E,10E)-geranylgeranyl]-L-glutathione + H2O = S-[(2E,6E,10E)-geranylgeranyl]-L-cysteinylglycine + L-glutamate [RHEA:65120]
Member: glutathione gamma-glutamate hydrolase (EC 3.4.19.13); gamma-glutamyltransferase (EC 2.3.2.2). Genes: Ggt1 (HYLPRA_R13071, A0A7K5WTF2)
  an S-substituted glutathione + H2O = an S-substituted L-cysteinylglycine + L-glutamate [RHEA:59468]
  glutathione + H2O = L-cysteinylglycine + L-glutamate [RHEA:28807]
  an N-terminal (5-L-glutamyl)-[peptide] + an alpha-amino acid = 5-L-glutamyl amino acid + an N-terminal L-alpha-aminoacyl-[peptide] [RHEA:23904]

Pathway: glutathione metabolism (sulfur metabolism) in Hylia prasina.
